Ethanolamine degradation in Teichococcus rhizosphaerae

Class: Amine and polyamine degradation. Proteins placed by automatic annotation (unreviewed entries).

Member: ethanolamine ammonia-lyase (EC 4.3.1.7). Genes: eutC (CR162_06915, A0A2C7AAZ8), eutB (CR162_06910, A0A2C7ABZ5)
  ethanolamine = acetaldehyde + NH4(+) [RHEA:15313]
